Cobalamin transport and metabolism - Cephus cinctus (wheat stem sawfly)
KEGG pathway ccin04980
Organism: Cephus cinctus (wheat stem sawfly) (Eukaryotes > Animals > Insects > Hymenoptera)
The steps and any description are KEGG's general ones. This genome's genes are matched to them by orthology.
Class: Organismal Systems > Digestive system

Interactions and regulation (reference wiring, genes placed by orthology)
  107266825 [ZNF143_76] binds Hcf.
  107272156 [MMAB] activates Cob(II)alamin by binding.
  Cob(II)alamin binds 107264741 [MMADHC].
  Cob(II)alamin activates 107264741 [MMADHC] by binding.
  107264741 [MMADHC] changes state to Cob(II)alamin.

Genes
  107264741: methylmalonic aciduria and homocystinuria type D protein, mitochondrial isoform X1 [K26006]
  107272156: cob(I)yrinic acid a,c-diamide adenosyltransferase, mitochondrial [K00798; EC 2.5.1.17]
  107266825: zinc finger protein 143 isoform X1 [K20828]
  Hcf (107269523): host cell factor [K14966]
  Prx2 (107265494): peroxiredoxin 1 [K13279; EC 1.11.1.24]
  107267190: peroxiredoxin 1-like [K13279; EC 1.11.1.24]
